Carbon fixation pathways in prokaryotes - Nocardioides mesophilus
KEGG pathway nmes00720
Organism: Nocardioides mesophilus (Prokaryotes > Bacteria > Actinomycetota > Nocardioides)
Projected from a reference pathway through KEGG orthologs, so not all of it need apply to this organism.
Class: Metabolism > Energy metabolism

Carbon fixation is an important pathway for autotrophs living in various environments. Plants and cyanobacteria fix CO2 as organic compounds using solar energy mainly by the reductive pentose phosphate cycle (also called Calvin cycle, Calvin-Benson cycle, or Calvin-Benson-Bassham cycle). There are, at least, five additional carbon fixation pathways known to exist in autotrophic bacteria and archaea, which differ in reducing compounds, energy source, and oxygen sensitivity of enzymes. (i) The reductive citric acid cycle (Arnon-Buchanan cycle) is found in microaerophiles and anaerobes, such as green sulfur bacteria. In one complete turn of this cycle, four molecules of CO2 are fixed by the enzymes that are sensitive to oxygen, resulting in the production of one molecule of oxaloacetate, which is itself an intermediate of the cycle. (ii) The reductive acetyl-CoA pathway (Wood-Ljungdahl pathway) is found in strictly anaerobic bacteria and archaea (Proteobacteria, Planctomycetes, Spirochaetes, and Euryarchaeota), some of which are methane-forming. A bifunctional enzyme, carbon monoxide dehydrogenase/acetyl-CoA synthase, catalyzes the reactions from CO2 to CO and from CO2 to a methyl group, and then to generate acetyl-CoA. (iii) The 3-hydroxypropionate bicycle is found in some green non-sulphur bacteria of the family Chloroflexaceae. In one complete turn of this bicycle, three molecules of bicarbonate are converted into one molecule of pyruvate. In addition, this bicycle provides the secondary benefit of useful intermediates for biosynthesis: acetyl-CoA, glyoxylate, and succinyl-CoA. (iv) The hydroxypropionate-hydroxybutyrate cycle is found in aerobic Crenarchaeota, Acidianus, Metallosphaera, and Sulfolobales. Some of the intermediates and the carboxylation reactions are the same as in the 3-hydroxypropionate bicycle. One complete turn of this cycle generates two molecules of acetyl-CoA, one of which is reutilized in the the cycle and the other is removed for cell material biosynthesis. (v) The dicarboxylate-hydroxybutyrate cycle was named after its intermediates: succinate (a kind of dicarboxylate) and hydroxybutyrate. This cycle has been found only in Ignicoccus hospitals, a strictly anaerobic hyperthermophilic archaea. Recent genome study suggests that this cycle may exist in Desulfurococcales (to which Ignicoccus belongs) and Thermoproteales (a taxon close to the origin of archaea). The first half of the cycle, from acetyl-CoA to succinate-CoA, corresponds to the reductive citric acid cycle and the latter half of the cycle, from succinate-CoA to two molecules of acetyl-CoA, corresponds to the hydroxypropionate-hydroxybutyrate cycle.

Phosphate acetyltransferase-acetate kinase pathway, acetyl-CoA => acetate (module M00579, complete in this genome)
(1) Acetyl-CoA <=> Acetyl phosphate. Acetyl-CoA + Orthophosphate <=> CoA + Acetyl phosphate (R00230, EC 2.3.1.8). Catalysed by phosphate acetyltransferase: pta (H9L09_18165).
(2) Acetyl phosphate <=> Acetate. ATP + Acetate <=> ADP + Acetyl phosphate (R00315, EC 2.7.2.1). Catalysed by acetate kinase: H9L09_18160.

Reductive citrate cycle (Arnon-Buchanan cycle) (module M00173, partly present)
(1) Acetyl-CoA => Pyruvate. 2 Reduced ferredoxin + Acetyl-CoA + CO2 + 2 H+ <=> 2 Oxidized ferredoxin + Pyruvate + CoA (R01196, EC 1.2.7.1, 1.2.7.11). Catalysed by pyruvate ferredoxin oxidoreductase alpha subunit: porA (H9L09_19045); pyruvate ferredoxin oxidoreductase beta subunit: H9L09_19050; pyruvate ferredoxin oxidoreductase gamma subunit: H9L09_19040; 2-oxoglutarate/2-oxoacid ferredoxin oxidoreductase subunit alpha: H9L09_11750; 2-oxoglutarate/2-oxoacid ferredoxin oxidoreductase subunit beta: H9L09_11745.
(2) Pyruvate => Phosphoenolpyruvate. ATP + Pyruvate + Orthophosphate <=> AMP + Phosphoenolpyruvate + Diphosphate (R00206, EC 2.7.9.1). Catalysed by pyruvate, orthophosphate dikinase: ppdK (H9L09_12520).
(3) Phosphoenolpyruvate => Oxaloacetate. Reaction R00345. No gene is listed for this step.
* Alternative to steps 2-3: Pyruvate => Oxaloacetate. ATP + Pyruvate + HCO3- <=> ADP + Orthophosphate + Oxaloacetate (R00344, EC 6.4.1.1). Catalysed by pyruvate carboxylase: H9L09_04480.
(4) Oxaloacetate => (S)-Malate. (S)-Malate + NAD+ <=> Oxaloacetate + NADH + H+ (R00342, EC 1.1.1.37). Catalysed by malate dehydrogenase: H9L09_04770.
(5) (S)-Malate <=> Fumarate. (S)-Malate <=> Fumarate + H2O (R01082, EC 4.2.1.2). Catalysed by fumarate hydratase, class I: H9L09_13955; fumarate hydratase, class II: H9L09_13945.
(6) Fumarate <=> Succinate. Quinone + Succinate <=> Hydroquinone + Fumarate (R02164, EC 1.3.5.1). Catalysed by succinate dehydrogenase flavoprotein subunit: H9L09_04675, H9L09_09595; succinate dehydrogenase iron-sulfur subunit: H9L09_04680, H9L09_09600; succinate dehydrogenase cytochrome b subunit: sdhC (H9L09_04665); succinate dehydrogenase membrane anchor subunit: H9L09_04670.
(7) Succinate => Succinyl-CoA. ATP + Succinate + CoA <=> ADP + Orthophosphate + Succinyl-CoA (R00405, EC 6.2.1.5). Catalysed by succinyl-CoA synthetase beta subunit: sucC (H9L09_13035).
(8) Succinyl-CoA => 2-Oxoglutarate. 2 Reduced ferredoxin + Succinyl-CoA + CO2 + 2 H+ <=> 2 Oxidized ferredoxin + 2-Oxoglutarate + CoA (R01197, EC 1.2.7.11, 1.2.7.3). Catalysed by 2-oxoglutarate/2-oxoacid ferredoxin oxidoreductase subunit alpha: H9L09_11750; 2-oxoglutarate/2-oxoacid ferredoxin oxidoreductase subunit beta: H9L09_11745.
(9) 2-Oxoglutarate => Isocitrate. Isocitrate + NADP+ <=> 2-Oxoglutarate + CO2 + NADPH + H+ (R00267, EC 1.1.1.42). Catalysed by isocitrate dehydrogenase: H9L09_04765.
(10) Isocitrate => cis-Aconitate. Isocitrate <=> cis-Aconitate + H2O (R01900, EC 4.2.1.3). Catalysed by aconitate hydratase A / 2-methylisocitrate dehydratase: H9L09_00065.
(11) cis-Aconitate => Citrate. Citrate <=> cis-Aconitate + H2O (R01325, EC 4.2.1.3). Catalysed by aconitate hydratase A / 2-methylisocitrate dehydratase: H9L09_00065.
(12) Citrate => (3S)-Citryl-CoA. Reaction R01322. No gene is listed for this step.
(13) (3S)-Citryl-CoA => Oxaloacetate + Acetyl-CoA. Reaction R00354. No gene is listed for this step.

Further reactions
* Acetyl-CoA => Malonyl-CoA. ATP + Acetyl-CoA + HCO3- <=> ADP + Orthophosphate + Malonyl-CoA (R00742, EC 6.4.1.2). Catalysed by acetyl-CoA carboxylase biotin carboxyl carrier protein: H9L09_09670.
* (S)-Methylmalonyl-CoA => (R)-Methylmalonyl-CoA. (R)-Methylmalonyl-CoA <=> (S)-Methylmalonyl-CoA (R02765, EC 5.1.99.1). Catalysed by methylmalonyl-CoA/ethylmalonyl-CoA epimerase: mce (H9L09_15945).
* (R)-Methylmalonyl-CoA <=> Succinyl-CoA (R00833, EC 5.4.99.2). Catalysed by methylmalonyl-CoA mutase, N-terminal domain: H9L09_04655.
* Acetoacetyl-CoA => Acetyl-CoA. 2 Acetyl-CoA <=> CoA + Acetoacetyl-CoA (R00238, EC 2.3.1.9). Catalysed by acetyl-CoA C-acetyltransferase: H9L09_02890, H9L09_08515, H9L09_15950, H9L09_20585, H9L09_21080, H9L09_21370.
* 10-Formyltetrahydrofolate => 5,10-Methenyltetrahydrofolate. 5,10-Methenyltetrahydrofolate + H2O <=> 10-Formyltetrahydrofolate + H+ (R01655, EC 3.5.4.9). Catalysed by methylenetetrahydrofolate dehydrogenase (NADP+) / methenyltetrahydrofolate cyclohydrolase: H9L09_04780.
* 5,10-Methenyltetrahydrofolate => 5,10-Methylenetetrahydrofolate. 5,10-Methylenetetrahydrofolate + NADP+ <=> 5,10-Methenyltetrahydrofolate + NADPH (R01220, EC 1.5.1.5). Catalysed by methylenetetrahydrofolate dehydrogenase (NADP+) / methenyltetrahydrofolate cyclohydrolase: H9L09_04780.
* 5,10-Methylenetetrahydrofolate => 5-Methyltetrahydrofolate. 5-Methyltetrahydrofolate + NAD+ <=> 5,10-Methylenetetrahydrofolate + NADH + H+ (R07168, EC 1.5.1.54). Catalysed by methylenetetrahydrofolate reductase (NADH): metF (H9L09_01020).
* Acetate => Acetyl-CoA. ATP + Acetate + CoA <=> AMP + Diphosphate + Acetyl-CoA (R00235, EC 6.2.1.1). Catalysed by acetyl-CoA synthetase: acsA (H9L09_03300), acs (H9L09_10345).

Modules complete in this genome
* Phosphate acetyltransferase-acetate kinase pathway, acetyl-CoA => acetate (M00579)
